Cationic antimicrobial peptide (CAMP) resistance - Cloacibacterium normanense
KEGG pathway cnr01503
Organism: Cloacibacterium normanense (Prokaryotes > Bacteria > Bacteroidota > Cloacibacterium)
Projected from a reference pathway through KEGG orthologs, so not all of it need apply to this organism.
Only part of this genome's gene assignments is listed here.
Class: Human Diseases > Drug resistance: antimicrobial

Genes:
EB819_04555: peptidylprolyl isomerase [K03767; EC 5.2.1.8]
